Lipid metabolism > phytosterol biosynthesis > phytosterol C4-demethylation complex > 3-beta hydroxysteroid dehydrogenase component CSD
Chlamydomonas reinhardtii, MapMan bin assignment (PLAZA 5.0)

Identifier: 5.5.2.3
Parent bin: Lipid metabolism > phytosterol biosynthesis > phytosterol C4-demethylation complex

Genes assigned to this bin (1):
- CHLRE_12g518650v5 (uncharacterized protein)
